Glycolysis in Candidatus Kuenenia stuttgartiensis

Genome GCF_900232105.1 (Planctomycetota); 12 of 18 orthologous groups present.

- Pgi, Glucose-6-phosphate isomerase (COG0166; EC 5.3.1.9): KSMBR1_RS13785 (WP_099325844.1, 549 aa)
- PfkA, 6-phosphofructokinase, ATP- or PPi-dependent (COG0205; EC 2.7.1.11;EC 2.7.1.90): KSMBR1_RS11245 (WP_099327037.1, 367 aa)
- RbsK, 6-phosphofructokinase, ribokinase family (COG0524; EC 2.7.1.11): KSMBR1_RS06500 (WP_099324583.1, 316 aa)
- Fba, Fructose bisphosphate aldolase, class II (COG0191; EC 4.1.2.13): KSMBR1_RS06285 (WP_099324544.1, 462 aa)
- FbaB, Fructose bisphosphate aldolase, class IA (COG1830; EC 4.1.2.13): KSMBR1_RS03090 (WP_099324018.1, 260 aa)
- TpiA, Triosephosphate isomerase (COG0149; EC 5.3.1.1): KSMBR1_RS01735 (WP_230405671.1, 261 aa)
- GapA, Glyceraldehyde-3-phosphate dehydrogenase (COG0057; EC 1.2.1.12): KSMBR1_RS06940 (WP_099324661.1, 333 aa)
- Pgk, 3-phosphoglycerate kinase (COG0126; EC 2.7.2.3): KSMBR1_RS06945 (WP_099324662.1, 397 aa)
- GpmA, Phosphoglycerate mutase, BPG-dependent (COG0588; EC 5.4.2.11): KSMBR1_RS01465 (WP_099323729.1, 231 aa)
- ApgM, Phosphoglycerate mutase, BPG-independent, archaeal type (COG3635; EC 5.4.2.12): KSMBR1_RS01460 (WP_099323728.1, 397 aa), KSMBR1_RS05010 (WP_099324337.1, 408 aa)
- Eno, Enolase (COG0148; EC 4.2.1.11): KSMBR1_RS06325 (WP_099324552.1, 430 aa)
- PykF, Pyruvate kinase (COG0469; EC 2.7.1.40): KSMBR1_RS02090 (WP_099323842.1, 472 aa)
Not found in this genome: Glk (COG0837), Hxk (COG5026), OxdD (COG2140), Pfk2 (COG4809), Fba1 (COG3588), GpmI (COG0696)
